Organism: Mycobacterium heckeshornense. Proteins placed by automatic annotation (unreviewed entries).

Sub-pathway: N(2)-acetyl-L-ornithine from L-glutamate
Step 1 of 4: amino-acid N-acetyltransferase (EC 2.3.1.1); glutamate N-acetyltransferase (EC 2.3.1.35). Genes: argJ (MHEC_24870, A0A2G8BAT1)
  L-glutamate + acetyl-CoA = N-acetyl-L-glutamate + CoA + H(+) [RHEA:24292]
  N(2)-acetyl-L-ornithine + L-glutamate = N-acetyl-L-glutamate + L-ornithine [RHEA:15349]
Step 2 of 4: acetylglutamate kinase (EC 2.7.2.8). Genes: argB (MHEC_24860, A0A2G8BAS4)
  N-acetyl-L-glutamate + ATP = N-acetyl-L-glutamyl 5-phosphate + ADP [RHEA:14629]
Step 3 of 4: N-acetyl-gamma-glutamyl-phosphate reductase (EC 1.2.1.38). Genes: argC (MHEC_24880, A0A7R7GU18)
  N-acetyl-L-glutamate 5-semialdehyde + phosphate + NADP(+) = N-acetyl-L-glutamyl 5-phosphate + NADPH + H(+) [RHEA:21588]
Step 4 of 4: acetylornithine transaminase (EC 2.6.1.11). Genes: argD (MHEC_24850, A0A2G8BAU3)
  N(2)-acetyl-L-ornithine + 2-oxoglutarate = N-acetyl-L-glutamate 5-semialdehyde + L-glutamate [RHEA:18049]

Sub-pathway: carbamoyl phosphate from bicarbonate
Step 1 of 1: carbamoyl-phosphate synthase (glutamine-hydrolyzing) (EC 6.3.5.5). Genes: carA (MHEC_29710, A0A2G8B358)
  hydrogencarbonate + L-glutamine + 2 ATP + H2O = carbamoyl phosphate + L-glutamate + 2 ADP + phosphate + 2 H(+) [RHEA:18633]
  L-glutamine + H2O = L-glutamate + NH4(+) [RHEA:15889]
Step 1 of 1: carbamoyl-phosphate synthase (glutamine-hydrolyzing) (EC 6.3.5.5); carbamoyl-phosphate synthase (ammonia) (EC 6.3.4.16). Genes: carB (MHEC_29700, A0A2G8B344)
  hydrogencarbonate + L-glutamine + 2 ATP + H2O = carbamoyl phosphate + L-glutamate + 2 ADP + phosphate + 2 H(+) [RHEA:18633]
  hydrogencarbonate + NH4(+) + 2 ATP = carbamoyl phosphate + 2 ADP + phosphate + 2 H(+) [RHEA:18029]

Sub-pathway: L-arginine from L-ornithine and carbamoyl phosphate
Step 2 of 3: argininosuccinate synthase (EC 6.3.4.5). Genes: argG (MHEC_24820, A0A2G8BAS1)
  L-citrulline + L-aspartate + ATP = 2-(N(omega)-L-arginino)succinate + AMP + diphosphate + H(+) [RHEA:10932]
Step 3 of 3: argininosuccinate lyase (EC 4.3.2.1). Genes: argH (MHEC_24810, A0A2G8BB15)
  2-(N(omega)-L-arginino)succinate = fumarate + L-arginine [RHEA:24020]

Not placed at a step:
Other members. Genes: argR (MHEC_24830, A0A2G8BB62)

Pathway: L-arginine biosynthesis (amino-acid biosynthesis) in Mycobacterium heckeshornense.
